A KEGG organism pathway
Organism: Phasianus colchicus (Ring-necked pheasant) (Eukaryotes > Animals > Birds > Galliformes)
Genes are placed on KEGG's reference pathway by orthology. The organism may not use every step.

[Genes]
* SMARCA5 (116226116): SWI/SNF-related matrix-associated actin-dependent regulator of chromatin subfamily A member 5 [K11654; EC 5.6.2.-]
* BAZ1A (116229357): bromodomain adjacent to zinc finger domain protein 1A isoform X1 [K11655]
* BAZ1B (116228233): tyrosine-protein kinase BAZ1B isoform X1 [K11658]
* BAZ2A (116239806): bromodomain adjacent to zinc finger domain protein 2A isoform X1 [K15224]
* BAZ2B (116227483): bromodomain adjacent to zinc finger domain protein 2B isoform X1 [K26167]
* CHRAC1 (116227771): chromatin accessibility complex protein 1 [K11656]
* POLE3 (116234133): DNA polymerase epsilon subunit 3 [K02326; EC 2.7.7.7]
* RSF1 (116233887): remodeling and spacing factor 1 [K11657]
* SMARCA1 (116234907): probable global transcription activator SNF2L1 isoform X1 [K11727; EC 5.6.2.-]
* BPTF (116232456): nucleosome-remodeling factor subunit BPTF isoform X1 [K11728]
* RBBP4 (116229959): histone-binding protein RBBP4 [K10752]
* RBBP7 (116230723): histone-binding protein RBBP7 [K11659]
* CECR2 (116226872): cat eye syndrome critical region protein 2 isoform X1 [K25830]
* CHD4 (116239975): chromodomain-helicase-DNA-binding protein 4 isoform X1 [K11643; EC 5.6.2.-]
* HDAC1 (116229969): histone deacetylase 1 [K06067; EC 3.5.1.98]
* HDAC2 (116240420): histone deacetylase 2 [K06067; EC 3.5.1.98]
* MBD3 (116235847): methyl-CpG-binding domain protein 3 [K11591]
* MTA3 (116230076): metastasis-associated protein MTA3 [K11660]
* MTA1 (116230516): metastasis-associated protein MTA1 isoform X1 [K11660]
* MTA2 (116237761): metastasis-associated protein MTA2 [K11660]
* GATAD2A (116235750): transcriptional repressor p66-alpha isoform X1 [K23194]
* GATAD2B (116239588): transcriptional repressor p66-beta [K23194]
* PHF6 (116229630): PHD finger protein 6 isoform X1 [K23310]
* CDK2AP1 (116228634): cyclin-dependent kinase 2-associated protein 1 isoform X1 [K26454]
* CDK2AP2 (116237880): cyclin-dependent kinase 2-associated protein 2 isoform X1 [K26455]
* SMARCA2 (116240134): probable global transcription activator SNF2L2 isoform X1 [K11647; EC 5.6.2.-]
* SMARCB1 (116228489): SWI/SNF-related matrix-associated actin-dependent regulator of chromatin subfamily B member 1 [K11648]
* SMARCC1 (116238531): SWI/SNF complex subunit SMARCC1 [K11649]
* SMARCC2 (116239803): SWI/SNF complex subunit SMARCC2 isoform X1 [K11649]
* SMARCD2 (116233832): SWI/SNF-related matrix-associated actin-dependent regulator of chromatin subfamily D member 2 [K11650]
* SMARCD1 (116239660): SWI/SNF-related matrix-associated actin-dependent regulator of chromatin subfamily D member 1 [K11650]
* SMARCD3 (116242816): SWI/SNF-related matrix-associated actin-dependent regulator of chromatin subfamily D member 3 isoform X1 [K11650]
* SMARCE1 (116233672): SWI/SNF-related matrix-associated actin-dependent regulator of chromatin subfamily E member 1 [K11651]
* ACTG1 (116232509): actin, cytoplasmic 2 [K05692]
* ACTB (116237546): actin, cytoplasmic 1 [K05692]
* 116244547: actin, cytoplasmic type 5 isoform X1 [K05692]
* ACTL6A (116243403): actin-like protein 6A isoform X1 [K11340]
* BCL7B (116228238): B-cell CLL/lymphoma 7 protein family member B isoform X1 [K25605]
* BCL7A (116228606): B-cell CLL/lymphoma 7 protein family member A isoform X1 [K25605]
* SS18L1 (116227070): calcium-responsive transactivator [K15623]
* SS18 (116242259): protein SSXT isoform X1 [K15623]
* ARID1A (116230157): AT-rich interactive domain-containing protein 1A isoform X1 [K11653]
* ARID1B (116241085): LOW QUALITY PROTEIN: AT-rich interactive domain-containing protein 1B [K11653]
* DPF3 (116229251): zinc finger protein DPF3 isoform X1 [K22198]
* DPF2 (116239381): zinc finger protein ubi-d4 [K13196]
* ARID2 (116226635): AT-rich interactive domain-containing protein 2 isoform X1 [K11765]
* PBRM1 (116239333): protein polybromo-1 isoform X1 [K11757]
* BRD7 (116243648): bromodomain-containing protein 7 [K11723]
* PHF10 (116242548): PHD finger protein 10 isoform X1 [K22197]
* BRD9 (116238545): bromodomain-containing protein 9 isoform X1 [K22184]
* BICRA (116238689): BRD4-interacting chromatin-remodeling complex-associated protein isoform X1 [K25612]
* BICRAL (116230139): BRD4-interacting chromatin-remodeling complex-associated protein-like [K25613]
* INO80 (116229198): chromatin-remodeling ATPase INO80 [K11665; EC 5.6.2.-]
* INO80B (116225986): INO80 complex subunit B [K11666]
* INO80C (116226317): INO80 complex subunit C [K11667]
* INO80D (116234016): INO80 complex subunit D isoform X1 [K11668]
* TFPT (116241717): TCF3 fusion partner [K11670]
* NFRKB (116233063): nuclear factor related to kappa-B-binding protein isoform X1 [K11671]
* MCRS1 (116235220): microspherule protein 1 [K11674]
* UCHL5 (116230543): ubiquitin carboxyl-terminal hydrolase isozyme L5 isoform X1 [K05610; EC 3.4.19.12]
* RUVBL1 (116238212): ruvB-like 1 [K04499; EC 5.6.2.4]
* ACTR5 (116235153): actin-related protein 5 [K11672]
* ACTR8 (116238579): actin-related protein 8 [K11673]
* YY1 (116228849): transcriptional repressor protein YY1 [K09201]
* DMAP1 (116233912): DNA methyltransferase 1-associated protein 1 [K11324]
* YEATS4 (116226589): YEATS domain-containing protein 4 [K11341]
* VPS72 (116238465): vacuolar protein sorting-associated protein 72 homolog [K11664]
* 116225965: histone H2A-like [K11251]
* H2AZ2 (116231302): histone H2A.V [K11251]
* MACROH2A1 (116232205): core histone macro-H2A.1 isoform X1 [K11251]
* H2AX (116233014): histone H2A [K11251]
* 116233443: histone H2A.J [K11251]
* 116233444: histone H2A-IV [K11251]
* 116233445: histone H2A-IV [K11251]
* MACROH2A2 (116235027): core histone macro-H2A.2 [K11251]
* 116236489: histone H2A, sperm-like [K11251]
* 116236490: histone H2A-beta, sperm-like [K11251]
* 116238276: histone H2A type 2-B-like [K11251]
* H2AZ1 (116238900): histone H2A.Z [K11251]
* 116239259: late histone H2A.2.2-like [K11251]
* 116241782: histone H2A type 2-B-like [K11251]
* 116243448: histone H2A-like [K11251]
* ACTR6 (116233471): actin-related protein 6 [K11662]
* EP400 (116228680): E1A-binding protein p400 isoform X1 [K11320; EC 5.6.2.-]
* TRRAP (116237578): transformation/transcription domain-associated protein isoform X1 [K08874]
* MORF4L1 (116225497): mortality factor 4-like protein 1 isoform X1 [K11339]
* MRGBP (116227995): MRG/MORF4L-binding protein [K11343]
* BRD8 (116232050): bromodomain-containing protein 8 isoform X1 [K11321]
* ING3 (116243835): inhibitor of growth protein 3 isoform X1 [K11319]
* EPC2 (116227448): enhancer of polycomb homolog 2 isoform X1 [K11322]
* EPC1 (116244389): enhancer of polycomb homolog 1 isoform X1 [K11322]
* MEAF6 (116230023): chromatin modification-related protein MEAF6 isoform X1 [K11344]

The pathway described above: ATP-dependent chromatin remodeling - Phasianus colchicus (Ring-necked pheasant)
KEGG pathway pcoc03082
Class: Genetic Information Processing > Chromosome
